Organism: Elaeis guineensis
Source: PlantRegMap
Method: promoter scan with the factor's binding motif, no further support

Genes with the motif in their promoter (398):
LOC105039367, LOC105033667, LOC105059130, LOC105052263, LOC105056516, LOC105058902, LOC105032607, LOC105048729, LOC105044082, LOC105033904, LOC105034957, LOC105038919, LOC105045488, LOC105051023, LOC105037254, LOC105040431, LOC105056277, LOC105057862, LOC105041239, LOC105055582, LOC105034996, LOC105033141, LOC105050730, LOC105039224, LOC105037479,
LOC105035778, LOC105049436, LOC105060069, LOC105053249, LOC105048541, LOC105032437, LOC105048882, LOC105037578, LOC105049893, LOC105049695, LOC105042295, LOC105032061, LOC105058551, LOC105055622, LOC105054483, LOC105058888, LOC105038486, LOC105056824, LOC105032453, LOC105035074, LOC105053396, LOC105061206, LOC105055836, LOC105055800, LOC105034976,
LOC105042764, LOC105039595, LOC105035519, LOC105047724, LOC105056427, LOC105043662, LOC105055270, LOC105057485, LOC105045312, LOC105048474, LOC105046757, LOC105056164, LOC105050371, LOC105053405, LOC105044804, LOC105058565, LOC105049736, LOC105035046, LOC105047333, LOC105038772, LOC105040819, LOC105057913, LOC105039223, LOC105053777, LOC105055790,
LOC105039983, LOC105046620, LOC105043039, LOC105043661, LOC105042937, LOC105042905, LOC105060243, LOC105060905, LOC105058684, LOC105061486, LOC105037536, LOC105054192, LOC105051803, LOC105057967, LOC105047601, LOC105050347, LOC105057079, LOC105050748, LOC105036892, LOC105039859, LOC105053282, LOC105057377, LOC105047841, LOC105046702, LOC105061512,
LOC105032562, LOC105056257, LOC105059687, LOC105047556, LOC105045939, LOC105055698, LOC105038617, LOC105060846, LOC105033248, LOC105052191, LOC105057427, LOC105035318, LOC105032344, LOC105043379, LOC105035999, LOC105048734, LOC105048508, LOC105043230, LOC105040271, LOC105050162, LOC105055119, LOC105054837, LOC105042325, LOC105034323, LOC105047057,
LOC105053061, LOC105058053, LOC105046343, LOC105052298, LOC105036322, LOC105042149, LOC105038135, LOC105058731, LOC105052236, LOC105061316, LOC105033666, LOC105054599, LOC105040630, LOC105045198, LOC105060819, LOC105042184, LOC105032354, LOC105049848, LOC105046574, LOC105044520, LOC105044395, LOC105055587, LOC105047599, LOC105033675, LOC105052897,
LOC105033670, LOC105054297, LOC105047664, LOC105047628, LOC105033677, LOC105057329, LOC105055883, LOC105054991, LOC105045666, LOC105057796, LOC105031966, LOC105046373, LOC105047002, LOC105053187, LOC105047240, LOC105058896, LOC105061074, LOC105047092, LOC105057323, LOC105055074, LOC105048193, LOC105040641, LOC105052121, LOC105037427, LOC105046326,
LOC105040370, LOC105044385, LOC105041310, LOC105055667, LOC105039519, LOC105049241, LOC105042146, LOC105057920, LOC105034342, LOC105038204, LOC105052435, LOC105058029, LOC105050721, LOC105045401, LOC105050504, LOC105057588, TRNAT-AGU, LOC105046903, LOC105053088, LOC105039109, LOC105058543, LOC105060250, LOC105045987, LOC105039679, LOC105047180,
LOC105044676, LOC105031957, LOC105051612, LOC105059585, LOC105039375, LOC105060170, LOC105033225, LOC105049816, LOC105042605, LOC105034093, LOC105055150, LOC105059343, LOC105053230, LOC105040990, LOC105059899, LOC105032733, LOC105049967, LOC105033158, LOC105047453, LOC105053872, LOC105033655, LOC105054373, LOC105053968, LOC105034167, LOC105059752,
LOC105055518, LOC105053250, LOC105060875, LOC105046609, LOC105051999, LOC105059097, LOC105041443, LOC105045493, LOC105055584, LOC105038466, LOC105049543, LOC105031961, LOC105048504, LOC105049428, LOC105056893, LOC105033786, LOC105052281, LOC105042016, LOC105046714, LOC105035817, LOC105052521, LOC105041077, LOC105059054, LOC105055426, TRNAQ-CUG,
LOC105047947, LOC105047840, LOC105057196, LOC105050069, LOC105048353, LOC105035219, LOC105045760, LOC105044027, LOC105049111, LOC105053557, LOC105048128, LOC105055642, LOC105034806, LOC105058901, LOC105053000, LOC105048720, LOC105051775, LOC105032937, LOC105034084, LOC105055750, LOC105032435, LOC105051224, LOC105036167, LOC105035151, LOC105058238,
LOC105034424, LOC105040924, LOC105041051, LOC105047616, LOC105057735, LOC105047373, LOC105056396, LOC105042310, LOC105050243, LOC105054844, LOC105041037, LOC105058430, LOC105050378, LOC105055608, LOC105056060, LOC105040617, LOC105059599, LOC105039082, LOC105034201, LOC105034209, LOC105035406, LOC105057637, LOC105056058, LOC105042676, LOC105047234,
LOC105034700, LOC105040501, LOC105044029, LOC105038678, LOC105061378, LOC105053303, LOC105049734, LOC105033255, LOC105055937, LOC105056936, LOC105059161, LOC105046994, LOC105055404, LOC105046769, LOC105045340, LOC105044299, LOC105058925, LOC105032190, LOC105046972, LOC105045136, LOC105033947, LOC105051947, LOC105035377, LOC105046889, LOC105042274,
LOC105044267, LOC105056293, LOC105046584, LOC105052299, LOC105042084, LOC105034430, LOC105052322, LOC105043747, LOC105042616, LOC105039354, LOC105053116, LOC105048842, LOC105035102, LOC105048268, LOC105053190, LOC105052784, LOC105059223, LOC105041129, LOC105037548, LOC105050015, LOC105061379, LOC105054525, LOC105043373, LOC105056707, LOC105041737,
LOC105041643, LOC105052141, LOC105045143, LOC105048403, LOC105049648, LOC105040959, LOC105058255, LOC105057289, LOC105037633, LOC105043848, LOC105033134, LOC105050104, LOC105053736, LOC105040030, LOC105041415, LOC105044754, LOC105038934, LOC105039551, LOC105061323, LOC105054593, LOC105054799, LOC105045314, LOC105042392, LOC105050256, LOC105053366,
LOC105033104, LOC105040088, LOC105037466, LOC105059004, LOC105041536, LOC105058312, LOC105036385, LOC105056809, LOC105046028, LOC105040631, LOC105059385, LOC105033928, LOC105052090, LOC105041145, LOC105054413, LOC105052293, LOC105052027, LOC105060649, LOC105034374, LOC105045053, LOC105043120, LOC105052021, LOC105042019

Regulon: LOC105059374 targets
Product: transcription factor TCP2
